# Exopolysaccharide biosynthesis - Hathewaya histolytica
KEGG pathway hhw00543
Organism: Hathewaya histolytica (Prokaryotes > Bacteria > Clostridia > Hathewaya)
Derived from the reference map by orthology, which does not show that the pathway is active here.
Only part of this genome's gene assignments is listed here.
Class: Metabolism > Glycan biosynthesis and metabolism

Extracellular polysaccharides or exopolysaccharides (EPS) are diverse macromolecules synthesized by microorganisms and secreted into the surrounding environment. Major parts of biofilms for bacterial communities are formed by exopolysaccharides, such as colonic acid, alginate, Psl polysaccharide, poly-N-acetyl-glucosamine and vibrio polysaccharide. Other examples of EPSs include amylovoran and stewartan in plant-pathogenic bacteria, as well as industrially used xanthan.

## Genes
* cysE (NCTC503_01917): serine O-acetyltransferase [K00640; EC 2.3.1.30]
* tagO (NCTC503_02266): UDP-GlcNAc:undecaprenyl-phosphate/decaprenyl-phosphate GlcNAc-1-phosphate transferase [K02851; EC 2.7.8.33, 2.7.8.35]
